NAD(+) biosynthesis in Mycetocola manganoxydans

Class: Cofactor biosynthesis. Proteins placed by automatic annotation (unreviewed entries).

Sub-pathway: iminoaspartate from L-aspartate (oxidase route)
Step 1 of 1: L-aspartate oxidase (EC 1.4.3.16). Genes: nadB (D9V29_10075, A0A3L6ZT82)
  L-aspartate + O2 = iminosuccinate + H2O2 [RHEA:25876]

Sub-pathway: nicotinate D-ribonucleotide from nicotinate
Step 1 of 1: nicotinate phosphoribosyltransferase (EC 6.3.4.21). Genes: D9V29_09705 (A0A3L6ZT70)
  5-phospho-alpha-D-ribose 1-diphosphate + nicotinate + ATP + H2O = nicotinate beta-D-ribonucleotide + ADP + phosphate + diphosphate [RHEA:36163]

Sub-pathway: quinolinate from L-kynurenine
Step 2 of 3: kynureninase (EC 3.7.1.3). Genes: kynU (D9V29_08035, A0A3L6ZW30)
  L-kynurenine + H2O = anthranilate + L-alanine + H(+) [RHEA:16813]
  3-hydroxy-L-kynurenine + H2O = 3-hydroxyanthranilate + L-alanine + H(+) [RHEA:25143]

Sub-pathway: quinolinate from iminoaspartate
Step 1 of 1: quinolinate synthase (EC 2.5.1.72). Genes: nadA (D9V29_10070, A0A3L6ZTD2)
  iminosuccinate + dihydroxyacetone phosphate = quinolinate + phosphate + 2 H2O + H(+) [RHEA:25888]

Sub-pathway: nicotinate D-ribonucleotide from quinolinate
Step 1 of 1: nicotinate-nucleotide diphosphorylase (carboxylating) (EC 2.4.2.19). Genes: D9V29_10080 (A0A3L6ZUT6)
  nicotinate beta-D-ribonucleotide + CO2 + diphosphate = quinolinate + 5-phospho-alpha-D-ribose 1-diphosphate + 2 H(+) [RHEA:12733]

Sub-pathway: deamido-NAD(+) from nicotinate D-ribonucleotide
Step 1 of 1: nicotinate-nucleotide adenylyltransferase (EC 2.7.7.18). Genes: nadD (D9V29_07530, A0A3L6ZUX2)
  nicotinate beta-D-ribonucleotide + ATP + H(+) = deamido-NAD(+) + diphosphate [RHEA:22860]

Sub-pathway: NAD(+) from deamido-NAD(+) (ammonia route)
Step 1 of 1: NAD(+) synthase (EC 6.3.1.5). Genes: nadE (D9V29_07255, A0A3L6ZVD3)
  deamido-NAD(+) + NH4(+) + ATP = AMP + diphosphate + NAD(+) + H(+) [RHEA:21188]
